Organism: Chenopodium quinoa
Source: MapMan bin assignment (MapMan store resource 546)

Genes assigned to this bin (1):
- aur62006878-ra

MapMan bin: Protein modification > glycosylation > N-linked glycosylation > complex N-glycan maturation > class-II glucosidase II heterodimer > subunit alpha
Identifier: 18.1.1.6.2.1
Parent bin: Protein modification > glycosylation > N-linked glycosylation > complex N-glycan maturation > class-II glucosidase II heterodimer
